Glycolysis/gluconeogenesis in Sutterella wadsworthensis ERR1203961
Subsystem of AGORA2 Sutterella wadsworthensis ERR1203961, a genome-scale metabolic model of Sutterella wadsworthensis ERR1203961, version 2.01. It holds 16 reactions and 13 genes.

reaction | equation | compartment | EC | gene rule | PMID
ALCD2x: alcohol dehydrogenase (ethanol) | Ethanol + NAD+ ⇌ Acetaldehyde + H+ + NADH | cytosol | 1.1.1.1, 1.1.1.71 | ERR1203961.contigs.RAST.CDS.889 | -
ALDD2x: Aldehyde Dehydrogenase (Acetaldehyde, NAD) | Acetaldehyde + H2O + NAD+ → Acetate + 2 H+ + NADH | cytosol | 1.2.1.3, 1.2.1.5 | ERR1203961.contigs.RAST.CDS.625 or ERR1203961.contigs.RAST.CDS.2367 | -
ENO: Enolase | D-Glycerate 2-phosphate ⇌ H2O + Phosphoenolpyruvate | cytosol | 4.2.1.11 | ERR1203961.contigs.RAST.CDS.2353 | -
FBA: Fructose-Bisphosphate Aldolase | D-Fructose 1,6-bisphosphate ⇌ Dihydroxyacetone phosphate + Glyceraldehyde 3-phosphate | cytosol | 4.1.2.13 | ERR1203961.contigs.RAST.CDS.1925 | -
TPI: Triose-Phosphate Isomerase | Dihydroxyacetone phosphate ⇌ Glyceraldehyde 3-phosphate | cytosol | 5.3.1.1 | ERR1203961.contigs.RAST.CDS.1679 | -
GAPD: Glyceraldehyde-3-Phosphate Dehydrogenase | Glyceraldehyde 3-phosphate + NAD+ + phosphate ⇌ 3-Phospho-D-glyceroyl phosphate + H+ + NADH | cytosol | 1.2.1.12, 1.2.1.59 | ERR1203961.contigs.RAST.CDS.1119 | -
PGK: Phosphoglycerate Kinase | 3-Phospho-D-glycerate + ATP ⇌ 3-Phospho-D-glyceroyl phosphate + ADP | cytosol | 2.7.2.3 | ERR1203961.contigs.RAST.CDS.1120 | -
FBP: Fructose-Bisphosphatase | D-Fructose 1,6-bisphosphate + H2O → D-Fructose 6-phosphate + phosphate | cytosol | 3.1.3.11 | ERR1203961.contigs.RAST.CDS.1898 | -
G6PI3: beta-D-Glucose 6-phosphate ketol-isomerase | beta-D-glucose 6-phosphate ⇌ D-Fructose 6-phosphate | cytosol | 5.3.1.9 | ERR1203961.contigs.RAST.CDS.2021 | -
PGI: Glucose-6-Phosphate Isomerase | D-Glucose 6-phosphate ⇌ D-Fructose 6-phosphate | cytosol | 5.3.1.9 | ERR1203961.contigs.RAST.CDS.2021 | -
PDHc: pyruvate dehydrogenase (dihydrolipoamide dehydrogenase) | dihydrolipoamide + NAD+ → H+ + lipoamide + NADH | cytosol | 1.8.1.4 | ERR1203961.contigs.RAST.CDS.1707 | -
PGM: Phosphoglycerate Mutase | D-Glycerate 2-phosphate ⇌ 3-Phospho-D-glycerate | cytosol | 5.4.2.1, 5.4.2.11, 5.4.2.12 | ERR1203961.contigs.RAST.CDS.864 | -
PGMT: Phosphoglucomutase | D-Glucose 1-phosphate ⇌ D-Glucose 6-phosphate | cytosol | 5.4.2.2, 5.4.2.5, 5.4.2.8 | - | -
G6PI: alpha-D-Glucose 6-phosphate ketol-isomerase | D-Glucose 6-phosphate ⇌ beta-D-glucose 6-phosphate | cytosol | 5.3.1.9 | ERR1203961.contigs.RAST.CDS.2021 | -
PPS: phosphoenolpyruvate synthase | ATP + H2O + Pyruvate → AMP + 2 H+ + Phosphoenolpyruvate + phosphate | cytosol | 2.7.9.2 | ERR1203961.contigs.RAST.CDS.2479 | -
r0392: D-Glyceraldehyde:NAD+ Oxidoreductase Ec:1.2.1.3 | D-Glyceraldehyde + H2O + NAD+ ⇌ D-glycerate + 2 H+ + NADH | cytosol | 1.2.1.3 | ERR1203961.contigs.RAST.CDS.625 or ERR1203961.contigs.RAST.CDS.2367 | -